Organism: Olea europaea
Source: MapMan bin assignment (PLAZA 5.0)

Acetyl-CoA C-acyltransferase (4):
Oeu037218.2, Oeu040455.1, Oeu044436.2, Oeu056864.2

3-hydroxy-3-methylglutaryl-CoA synthase (5):
Oeu048769.1, Oeu021159.1, Oeu019099.1, Oeu036771.1, Oeu059052.1

3-hydroxy-3-methylglutaryl-CoA reductase (8):
Oeu006115.1, Oeu013576.1, Oeu035759.1, Oeu035865.1, Oeu042504.1, Oeu043405.1, Oeu045751.1, Oeu050938.1

Kinase (2):
Oeu038249.1, Oeu027738.1

Phosphomevalonate kinase (2):
Oeu023587.1, Oeu031077.4

Diphosphate decarboxylase (2):
Oeu025589.3, Oeu026584.1

Isopentenyl diphosphate isomerase (2):
Oeu046895.1, Oeu023172.1

MapMan bin: Secondary metabolism > terpenoids > mevalonate pathway
Identifier: 9.1.1
Parent bin: Secondary metabolism > terpenoids
Child terms with annotated genes: Secondary metabolism > terpenoids > mevalonate pathway > acetyl-CoA C-acyltransferase (4); Secondary metabolism > terpenoids > mevalonate pathway > 3-hydroxy-3-methylglutaryl-CoA synthase (5); Secondary metabolism > terpenoids > mevalonate pathway > 3-hydroxy-3-methylglutaryl-CoA reductase (8); Secondary metabolism > terpenoids > mevalonate pathway > mevalonate kinase (2); Secondary metabolism > terpenoids > mevalonate pathway > phosphomevalonate kinase (2); Secondary metabolism > terpenoids > mevalonate pathway > mevalonate diphosphate decarboxylase (2); Secondary metabolism > terpenoids > mevalonate pathway > isopentenyl diphosphate isomerase (2)
